Tetrahydrofolate biosynthesis in Geobacter metallireducens GS-15

Class: Cofactor biosynthesis. Proteins placed by automatic annotation (unreviewed entries).

Sub-pathway: 7,8-dihydrofolate from 2-amino-4-hydroxy-6-hydroxymethyl-7,8-dihydropteridine diphosphate and 4-aminobenzoate
Step 1 of 2: dihydropteroate synthase (EC 2.5.1.15). Genes: folP (Gmet_1889, Q39UF6)
  (7,8-dihydropterin-6-yl)methyl diphosphate + 4-aminobenzoate = 7,8-dihydropteroate + diphosphate [RHEA:19949]
Step 2 of 2: tetrahydrofolate synthase (EC 6.3.2.17); dihydrofolate synthase (EC 6.3.2.12). Genes: folC (Gmet_2475, Q39SS4)
  (6S)-5,6,7,8-tetrahydrofolyl-(gamma-L-Glu)(n) + L-glutamate + ATP = (6S)-5,6,7,8-tetrahydrofolyl-(gamma-L-Glu)(n+1) + ADP + phosphate + H(+) [RHEA:10580]
  7,8-dihydropteroate + L-glutamate + ATP = 7,8-dihydrofolate + ADP + phosphate + H(+) [RHEA:23584]
  10-formyltetrahydrofolyl-(gamma-L-Glu)(n) + L-glutamate + ATP = 10-formyltetrahydrofolyl-(gamma-L-Glu)(n+1) + ADP + phosphate + H(+) [RHEA:51904]
  (6R)-5,10-methylenetetrahydrofolyl-(gamma-L-Glu)(n) + L-glutamate + ATP = (6R)-5,10-methylenetetrahydrofolyl-(gamma-L-Glu)(n+1) + ADP + phosphate + H(+) [RHEA:51912]

Sub-pathway: 5,6,7,8-tetrahydrofolate from 7,8-dihydrofolate
Step 1 of 1: dihydrofolate reductase (EC 1.5.1.3). Genes: folA (Gmet_2947, Q39RF9)
  (6S)-5,6,7,8-tetrahydrofolate + NADP(+) = 7,8-dihydrofolate + NADPH + H(+) [RHEA:15009]

Not placed at a step:
Other members. Genes: folK (Gmet_0495, Q39YD6)
